Pathway: Glycerolipid metabolism - Arsenicicoccus sp. oral taxon 190
KEGG pathway ars00561
Organism: Arsenicicoccus sp. oral taxon 190 (Prokaryotes > Bacteria > Actinomycetota > Arsenicicoccus)
Genes are placed on KEGG's reference pathway by orthology. The organism may not use every step.
Class: Metabolism > Lipid metabolism

Reactions
* 1-Acyl-sn-glycerol 3-phosphate => Phosphatidate. Phosphatidate + CoA <=> 1-Acyl-sn-glycerol 3-phosphate + Acyl-CoA (R02241, EC 2.3.1.51). Catalysed by 1-acyl-sn-glycerol-3-phosphate acyltransferase: ADJ73_02695, ADJ73_12045.
* 1,2-Diacyl-sn-glycerol => Triacylglycerol. Triacylglycerol + CoA <=> 1,2-Diacyl-sn-glycerol + Acyl-CoA (R02251, EC 2.3.1.20). Catalysed by wax synthase / diacylglycerol O-acyltransferase: ADJ73_09140.
* sn-Glycerol 3-phosphate => Glycerol. sn-Glycerol 3-phosphate + H2O <=> Glycerol + Orthophosphate (R00841, EC 3.1.3.21). Catalysed by glycerol-1-phosphatase: ADJ73_10980.
* Glycerol => sn-Glycerol 3-phosphate. ATP + Glycerol <=> ADP + sn-Glycerol 3-phosphate (R00847, EC 2.7.1.30). Catalysed by glycerol kinase: glpK (ADJ73_00710).
* Digalactosyl-diacylglycerol => 1,2-Diacyl-3-beta-D-galactosyl-sn-glycerol. Digalactosyl-diacylglycerol + H2O <=> 1,2-Diacyl-3-beta-D-galactosyl-sn-glycerol + D-Galactose (R04470, EC 3.2.1.22). Catalysed by alpha-galactosidase: ADJ73_07005.
* D-Glycerate => 2-Phospho-D-glycerate. D-Glycerate + ATP <=> 2-Phospho-D-glycerate + ADP (R08572, EC 2.7.1.165). Catalysed by glycerate 2-kinase: ADJ73_02355, ADJ73_13680.
* Glycerol <=> D-Glyceraldehyde. Glycerol + NADP+ <=> D-Glyceraldehyde + NADPH + H+ (R01041, EC 1.1.1.2). Catalysed by alcohol dehydrogenase (NADP+): ADJ73_08550.
